A KEGG organism pathway
Organism: Cyanobacterium sp. HL-69 (Prokaryotes > Bacteria > Cyanobacteriota > Cyanobacterium)
Derived from the reference map by orthology, which does not show that the pathway is active here.

## Genes
- dnaE-c (AA637_06665): DNA polymerase III alpha subunit DnaE-c [K02337; EC 2.7.7.7]
- dnaE-n (AA637_14410): DNA polymerase III alpha subunit DnaE-n [K02337; EC 2.7.7.7]
- dnaX (AA637_12280): DNA polymerase III gamma and tau subunits DnaX [K02343; EC 2.7.7.7]
- holB (AA637_14700): DNA polymerase III delta' subunit HolB [K02341; EC 2.7.7.7]
- holA (AA637_09055): DNA polymerase III delta subunit HolA [K02340; EC 2.7.7.7]
- dnaN (AA637_03035): DNA polymerase III beta subunit DnaN [K02338; EC 2.7.7.7]
- dnaB (AA637_04300): replicative DNA helicase DnaB [K02314; EC 5.6.2.3]
- dnaG (AA637_00985): DNA primase DnaG [K02316; EC 2.7.7.101]
- ssb (AA637_03080): single-strand DNA-binding protein Ssb [K03111]
- rnhA (AA637_03085): ribonuclease HI [K03469; EC 3.1.26.4]
- rnhB (AA637_04140): ribonuclease HIII RnhB [K03470; EC 3.1.26.4]
- polA (AA637_03190): DNA polymerase I PolA [K02335; EC 2.7.7.7]
- ligA (AA637_06720): DNA ligase (NAD+) LigA [K01972; EC 6.5.1.2]

Name of this pathway: DNA replication - Cyanobacterium sp. HL-69
KEGG pathway cyl03030
Class: Genetic Information Processing > Replication and repair

A complex network of interacting proteins and enzymes is required for DNA replication. Generally, DNA replication follows a multistep enzymatic pathway. At the DNA replication fork, a DNA helicase (DnaB or MCM complex) precedes the DNA synthetic machinery and unwinds the duplex parental DNA in cooperation with the SSB or RPA. On the leading strand, replication occurs continuously in a 5 to 3 direction, whereas on the lagging strand, DNA replication occurs discontinuously by synthesis and joining of short Okazaki fragments. In prokaryotes, the leading strand replication apparatus consists of a DNA polymerase (pol III core), a sliding clamp (beta), and a clamp loader (gamma delta complex). The DNA primase (DnaG) is needed to form RNA primers. Normally, during replication of the lagging-strand DNA template, an RNA primer is removed either by an RNase H or by the 5 to 3 exonuclease activity of DNA pol I, and the DNA ligase joins the Okazaki fragments. In eukaryotes, three DNA polymerases (alpha, delta, and epsilon) have been identified. DNA primase forms a permanent complex with DNA polymerase alpha. PCNA and RFC function as a clamp and a clamp loader. FEN 1 and RNase H1 remove the RNA from the Okazaki fragments and DNA ligase I joins the DNA.
